A KEGG organism pathway
Organism: Rhodoferax aquaticus (Prokaryotes > Bacteria > Betaproteobacteria > Rhodoferax)
Genes are placed on KEGG's reference pathway by orthology. The organism may not use every step.

[Genes]
- EXZ61_12600: NADH-quinone oxidoreductase subunit
- EXZ61_12595: NADH-quinone oxidoreductase subunit
- EXZ61_12590: NADH-quinone oxidoreductase subunit

This pathway is Oxidative phosphorylation - Rhodoferax aquaticus.
KEGG pathway rhg00190
Class: Metabolism > Energy metabolism

[Modules complete in this genome]
- Cytochrome c oxidase, cbb3-type (M00156)
- NADH:quinone oxidoreductase, prokaryotes (M00144)
- Succinate dehydrogenase, prokaryotes (M00149)
- Cytochrome bc1 complex respiratory unit (M00151)
- Cytochrome c oxidase, prokaryotes (M00155)
- F-type ATPase, prokaryotes and chloroplasts (M00157)
